A KEGG organism pathway
Organism: Wolffia australiana (Eukaryotes > Plants > Monocots > Alismatales)
The steps and any description are KEGG's general ones. This genome's genes are matched to them by orthology.
Only part of this genome's gene assignments is listed here.

Reactions:
* L-Serine <=> D-Serine (R00589, EC 5.1.1.18). Catalysed by serine racemase: SR (144712066).

The pathway described above: D-Amino acid metabolism - Wolffia australiana
KEGG pathway wau00470
Class: Metabolism > Metabolism of other amino acids
